A KEGG organism pathway
Organism: Massilia sp. WG5 (Prokaryotes > Bacteria > Betaproteobacteria > Massilia)
Projected from a reference pathway through KEGG orthologs, so not all of it need apply to this organism.

[Reactions]
Succinate semialdehyde => Succinate. Succinate semialdehyde + NAD+ + H2O <=> Succinate + NADH + H+ (R00713, EC 1.2.1.16). Catalysed by succinate-semialdehyde dehydrogenase / glutarate-semialdehyde dehydrogenase: AM586_16835, gabD (AM586_25630), gabD (AM586_11430).
Succinate semialdehyde => Succinate. Succinate semialdehyde + NADP+ + H2O <=> Succinate + NADPH + H+ (R00714, EC 1.2.1.16, 1.2.1.79). Catalysed by succinate-semialdehyde dehydrogenase / glutarate-semialdehyde dehydrogenase: AM586_16835, gabD.
L-Glutamate <=> Ammonia + 2-Oxoglutarate. L-Glutamate + NAD+ + H2O <=> 2-Oxoglutarate + Ammonia + NADH + H+ (R00243, EC 1.4.1.2). Catalysed by glutamate dehydrogenase: AM586_26250.
L-Glutamate <=> Ammonia + 2-Oxoglutarate. L-Glutamate + NADP+ + H2O <=> 2-Oxoglutarate + Ammonia + NADPH + H+ (R00248, EC 1.4.1.13). Catalysed by glutamate synthase (NADPH) large chain: AM586_00535; glutamate synthase (NADPH) small chain: gltD (AM586_00530).
L-Glutamine + 2-Oxoglutarate => L-Glutamate. 2 L-Glutamate + NADP+ <=> L-Glutamine + 2-Oxoglutarate + NADPH + H+ (R00114, EC 1.4.1.13). Catalysed by glutamate synthase (NADPH) large chain: AM586_00535; glutamate synthase (NADPH) small chain: gltD.
L-Glutamate => L-Glutamine. ATP + L-Glutamate + Ammonia <=> ADP + Orthophosphate + L-Glutamine (R00253, EC 6.3.1.2). Catalysed by glutamine synthetase: AM586_25580, AM586_25610.
L-Glutamine => Ammonia + L-Glutamate. L-Glutamine + H2O <=> L-Glutamate + Ammonia (R00256, EC 6.3.5.5). Catalysed by carbamoyl-phosphate synthase large subunit: carB (AM586_10740); carbamoyl-phosphate synthase small subunit: AM586_10735.
L-Glutamine => Carbamoyl phosphate. 2 ATP + L-Glutamine + HCO3- + H2O <=> 2 ADP + Orthophosphate + L-Glutamate + Carbamoyl phosphate (R00575, EC 6.3.5.5). Catalysed by carbamoyl-phosphate synthase large subunit: carB; carbamoyl-phosphate synthase small subunit: AM586_10735.
L-Glutamine => D-Glucosamine 6-phosphate. L-Glutamine + D-Fructose 6-phosphate <=> L-Glutamate + D-Glucosamine 6-phosphate (R00768, EC 2.6.1.16). Catalysed by glutamine---fructose-6-phosphate transaminase (isomerizing): AM586_01085, AM586_07790.
L-Glutamine => 5-Phosphoribosylamine. 5-Phosphoribosylamine + Diphosphate + L-Glutamate <=> L-Glutamine + 5-Phospho-alpha-D-ribose 1-diphosphate + H2O (R01072, EC 2.4.2.14). Catalysed by amidophosphoribosyltransferase: AM586_21135.
(S)-1-Pyrroline-5-carboxylate <=> L-Glutamate. (S)-1-Pyrroline-5-carboxylate + NAD+ + 2 H2O <=> L-Glutamate + NADH + H+ (R00707, EC 1.2.1.88). Catalysed by RHH-type transcriptional regulator, proline utilization regulon repressor / proline dehydrogenase / delta 1-pyrroline-5-carboxylate dehydrogenase: putA (AM586_01145).
(S)-1-Pyrroline-5-carboxylate <=> L-Glutamate. (S)-1-Pyrroline-5-carboxylate + NADP+ + 2 H2O <=> L-Glutamate + NADPH + H+ (R00708, EC 1.2.1.88). Catalysed by RHH-type transcriptional regulator, proline utilization regulon repressor / proline dehydrogenase / delta 1-pyrroline-5-carboxylate dehydrogenase: putA.
L-Alanine <=> Pyruvate. L-Alanine + 2-Oxoglutarate <=> Pyruvate + L-Glutamate (R00258, EC 2.6.1.2). Catalysed by alanine-synthesizing transaminase: AM586_21015.
Pyruvate => L-Alanine. L-Alanine + NAD+ + H2O <=> Pyruvate + Ammonia + NADH + H+ (R00396, EC 1.4.1.1). Catalysed by alanine dehydrogenase: AM586_01150.
L-Alanine => Pyruvate. L-Alanine + Glyoxylate <=> Pyruvate + Glycine (R00369, EC 2.6.1.44). Catalysed by alanine-glyoxylate transaminase / serine-glyoxylate transaminase / serine-pyruvate transaminase: AM586_16390.
L-Aspartate <=> Oxaloacetate. L-Aspartate + 2-Oxoglutarate <=> Oxaloacetate + L-Glutamate (R00355, EC 2.6.1.1). Catalysed by aspartate aminotransferase: AM586_18125.
L-Aspartate => Oxaloacetate. L-Aspartate + H2O + Oxygen <=> Oxaloacetate + Ammonia + Hydrogen peroxide (R00357, EC 1.4.3.16). Catalysed by L-aspartate oxidase: AM586_14965.
L-Asparagine => L-Aspartate. L-Asparagine + H2O <=> L-Aspartate + Ammonia (R00485, EC 3.5.1.1). Catalysed by L-asparaginase: AM586_21070, AM586_00220; L-asparaginase / beta-aspartyl-peptidase: AM586_14245.
L-Aspartate => Fumarate. L-Aspartate <=> Fumarate + Ammonia (R00490, EC 4.3.1.1). Catalysed by aspartate ammonia-lyase: aspA (AM586_11420).
L-Aspartate <=> L-Asparagine. ATP + L-Aspartate + L-Glutamine + H2O <=> AMP + Diphosphate + L-Asparagine + L-Glutamate (R00578, EC 6.3.5.4). Catalysed by asparagine synthase (glutamine-hydrolysing): AM586_01750.
L-Aspartate => N6-(1,2-Dicarboxyethyl)-AMP. GTP + IMP + L-Aspartate <=> GDP + Orthophosphate + N6-(1,2-Dicarboxyethyl)-AMP (R01135, EC 6.3.4.4). Catalysed by adenylosuccinate synthase: AM586_20435.
N6-(1,2-Dicarboxyethyl)-AMP => Fumarate. N6-(1,2-Dicarboxyethyl)-AMP <=> Fumarate + AMP (R01083, EC 4.3.2.2). Catalysed by adenylosuccinate lyase: AM586_26135.
L-Aspartate => N-Carbamoyl-L-aspartate. Carbamoyl phosphate + L-Aspartate <=> Orthophosphate + N-Carbamoyl-L-aspartate (R01397, EC 2.1.3.2). Catalysed by aspartate carbamoyltransferase catalytic subunit: pyrB (AM586_24280).
L-Aspartate => N-(L-Arginino)succinate. ATP + L-Citrulline + L-Aspartate <=> AMP + Diphosphate + N-(L-Arginino)succinate (R01954, EC 6.3.4.5). Catalysed by argininosuccinate synthase: AM586_09160.
N-(L-Arginino)succinate => Fumarate. N-(L-Arginino)succinate <=> Fumarate + L-Arginine (R01086, EC 4.3.2.1). Catalysed by argininosuccinate lyase: AM586_24725.

Name of this pathway: Alanine, aspartate and glutamate metabolism - Massilia sp. WG5
KEGG pathway masw00250
Class: Metabolism > Amino acid metabolism
